EMBL GEMs Actinomyces marimammalium DSM 15383: Alternate Carbon Metabolism
Organism: Actinomyces marimammalium DSM 15383
46 reactions and 34 genes.
The model file names no subsystems; reactions are grouped by the subsystem or pathway that their identifiers have in BiGG, VMH, KEGG or MetaCyc, so a group may be only a fragment of its pathway.

reaction | equation | compartment | EC | gene rule | PMID
Arabinose-5-phosphate isomerase | D-Ribulose 5-phosphate ⇌ D-Arabinose 5-phosphate | cytosol | 5.3.1.13 | - | -
N-acetylmannosamine 6-phosphate epimerase | N-Acetyl-D-mannosamine 6-phosphate ⇌ N-Acetyl-D-glucosamine 6-phosphate | cytosol | 5.1.3.9 | WP_075360645.1 | -
N-acetylglucosamine-6-phosphate deacetylase | N-Acetyl-D-glucosamine 6-phosphate + H2O → Acetate + D-Glucosamine 6-phosphate | cytosol | 3.5.1.25 | WP_075360982.1 | -
Glucosamine-6-phosphate deaminase | D-Glucosamine 6-phosphate + H2O → D-Fructose 6-phosphate + Ammonium | cytosol | 3.5.99.6 | WP_075361711.1 or WP_075361843.1 | -
L-fucose isomerase | D Arabinose ⇌ D-Ribulose | cytosol | 5.3.1.3 | WP_084543626.1 | -
Arginine deiminase | L-Arginine + H2O → L-Citrulline + Ammonium | cytosol | 3.5.3.6 | WP_075361830.1 | -
3,5-cyclic-nucleotide phosphodiesterase | H2O + Cyclic diguanosine monophosphate → H+ + 5-Phosphoguanylyl(3->5)guanosine | cytosol | - | WP_075361666.1 or WP_084543678.1 | -
L-fucose isomerase | L-Fucose ⇌ L-fuculose | cytosol | 5.3.1.3 | WP_084543626.1 | -
L-fuculokinase | ATP + L-fuculose → ADP + L-Fuculose 1-phosphate + H+ | cytosol | 2.7.1.51 | - | -
L-fuculose 1-phosphate aldolase | L-Fuculose 1-phosphate ⇌ Dihydroxyacetone phosphate + L-Lactaldehyde | cytosol | 4.1.2.17 | WP_075360677.1 | -
Tagatose-bisphosphate aldolase | D-Tagatose 1,6-biphosphate ⇌ Dihydroxyacetone phosphate + Glyceraldehyde 3-phosphate | cytosol | 4.1.2.40 | WP_075361231.1 and WP_075361712.1 | -
Lactaldehyde dehydrogenase | H2O + L-Lactaldehyde + NAD+ → 2 H+ + L-Lactate + NADH | cytosol | 1.2.1.22 | - | -
Lacaldehyde reductase (S-propane-1,2-diol forming) | H+ + L-Lactaldehyde + NADH ⇌ (S)-Propane-1,2-diol + NAD+ | cytosol | 1.1.1.77 | WP_075360673.1 | -
Fructose-1-phosphate kinase | ATP + D-Fructose 1-phosphate → ADP + D-Fructose 1,6-bisphosphate + H+ | cytosol | 2.7.1.56 | - | -
Galactokinase | ATP + D-Galactose ⇌ ADP + Alpha-D-Galactose 1-phosphate + H+ | cytosol | 2.7.1.6 | WP_075360908.1 or WP_075361113.1 | -
UDPglucose--hexose-1-phosphate uridylyltransferase | Alpha-D-Galactose 1-phosphate + UDPglucose ⇌ D-Glucose 1-phosphate + UDPgalactose | cytosol | 2.7.7.12 | WP_075361114.1 | -
Maltodextrin phosphorylase (maltopentaose) | Maltopentaose + Phosphate ⇌ D-Glucose 1-phosphate + Maltotetraose | cytosol | 2.4.1.1 | WP_075362001.1 | -
Maltodextrin phosphorylase (maltohexaose) | Maltohexaose + Phosphate ⇌ D-Glucose 1-phosphate + Maltopentaose | cytosol | 2.4.1.1 | WP_075362001.1 | -
Maltodextrin phosphorylase (maltoheptaose) | Maltoheptaose + Phosphate ⇌ D-Glucose 1-phosphate + Maltohexaose | cytosol | 2.4.1.1 | WP_075362001.1 | -
Phosphoglucomutase | D-Glucose 1-phosphate ⇌ D-Glucose 6-phosphate | cytosol | 5.4.2.5 | WP_075360728.1 | -
Alpha,alpha-trehalose-phosphate synthase (UDP-forming) | D-Glucose 6-phosphate + UDPglucose → H+ + Alpha,alpha'-Trehalose 6-phosphate + UDP | cytosol | 2.4.1.15 | - | -
Trehalose-6-phosphate hydrolase | H2O + Alpha,alpha'-Trehalose 6-phosphate → D-Glucose 6-phosphate + D-Glucose | cytosol | 3.2.1.93 | WP_084543642.1 | -
Amylomaltase (maltohexaose) | Maltose + Maltohexaose → D-Glucose + Maltoheptaose | cytosol | 2.4.1.25 | WP_075361589.1 | -
Amylomaltase (maltopentaose) | Maltose + Maltopentaose → D-Glucose + Maltohexaose | cytosol | 2.4.1.25 | WP_075361589.1 | -
Amylomaltase (maltotetraose) | Maltose + Maltotetraose → D-Glucose + Maltopentaose | cytosol | 2.4.1.25 | WP_075361589.1 | -
Maltodextrin glucosidase (maltotetraose) | H2O + Maltotetraose → D-Glucose + Maltotriose | cytosol | - | WP_075361462.1 | -
Amylomaltase (maltotriose) | Maltose + Maltotriose → D-Glucose + Maltotetraose | cytosol | 2.4.1.25 | WP_075361589.1 | -
Maltodextrin glucosidase (maltotriose) | H2O + Maltotriose → D-Glucose + Maltose | cytosol | 3.2.1.20 | WP_075361462.1 | -
Maltose trehalose isomerase | Trehalose ⇌ Maltose | cytosol | 5.4.99.16 | WP_084543642.1 | -
UDPglucose 4-epimerase | UDPglucose ⇌ UDPgalactose | cytosol | 5.1.3.2 | WP_075361063.1 | -
Galactitol-1-phosphate dehydrogenase | Galactitol 1-phosphate + NAD+ ⇌ H+ + NADH + D-Tagatose 6-phosphate | cytosol | 1.1.1.251, 1.1.1. | - | -
Phosphofructokinase | ATP + D-Tagatose 6-phosphate → ADP + H+ + D-Tagatose 1,6-biphosphate | cytosol | 2.7.1.56 | WP_084543758.1 or (WP_075361231.1 and WP_075361712.1) | -
Glycerol kinase | ATP + Glycerol → ADP + Glycerol 3-phosphate + H+ | cytosol | 2.7.1.30 | WP_075361964.1 | -
Hexokinase (D-fructose:ATP) | ATP + D-Fructose → ADP + D-Fructose 6-phosphate + H+ | cytosol | 2.7.1.4 | WP_075361076.1 | -
Ketoinositol reductase | Myo-Inositol + NADP+ ⇌ H+ + NADPH + 2-Inosose | cytosol | - | - | -
2-Oxobutanoate formate lyase | 2-Oxobutanoate + CoA → Formate + Propanoyl-CoA | cytosol | 2.3.1.54 | WP_075361281.1 or (WP_075361281.1 and WP_075361283.1) | -
Phosphate acetyltransferase | Phosphate + Propanoyl-CoA → CoA + Propanoyl phosphate | cytosol | 2.3.1.8 | WP_075361145.1 | -
Propionate kinase | ADP + Propanoyl phosphate ⇌ ATP + Propionate (n-C3:0) | cytosol | 2.7.2.15 | WP_075361146.1 | -
Phosphoglycolate phosphatase | 2-Phosphoglycolate + H2O → Glycolate + Phosphate | cytosol | 3.1.3.18 | WP_084543695.1 | -
Phosphomannomutase | D-Mannose 1-phosphate ⇌ D-Mannose 6-phosphate | cytosol | 5.4.2.8 | WP_075361151.1 or WP_075362116.1 | -
Mannose 6-phosphate phosphatase | H2O + D-Mannose 6-phosphate → D-Mannose + Phosphate | cytosol | - | WP_084543703.1 | -
Phosphopentomutase | Alpha-D-Ribose 1-phosphate ⇌ Alpha-D-Ribose 5-phosphate | cytosol | 5.4.2, 5.4.2.2, 5.4.2.7 | WP_075360716.1 | -
Phosphopentomutase 2 (deoxyribose) | 2-Deoxy-D-ribose 1-phosphate ⇌ 2-Deoxy-D-ribose 5-phosphate | cytosol | 5.4.2.7 | - | -
Deoxyribose-phosphate aldolase | 2-Deoxy-D-ribose 5-phosphate → Acetaldehyde + Glyceraldehyde 3-phosphate | cytosol | 4.1.2.4 | WP_075361153.1 | -
Ribokinase | ATP + D-Ribose → ADP + H+ + Alpha-D-Ribose 5-phosphate | cytosol | 2.7.1.15 | - | -
3-methyl-2-oxopentanoate dehydrogenase (ferredoxin) | (S)-3-Methyl-2-oxopentanoate + CoA + Ferredoxin (oxidized form 4:2) ⇌ CO2 + H+ + 2-Methylbutanoyl-CoA + Ferredoxin (reduced form 4:2) | cytosol | - | - | -

Genes: WP_075360982.1, WP_075361589.1, WP_075360645.1, WP_084543626.1, WP_075361830.1, WP_075361666.1, WP_084543678.1, WP_075361153.1, WP_075360677.1, WP_075361711.1, WP_075361843.1, WP_075360908.1, WP_075361113.1, WP_075361964.1, WP_075361076.1, WP_075360673.1, WP_075361462.1, WP_075362001.1, WP_084543703.1, WP_084543642.1, WP_075361281.1, WP_075361283.1, WP_084543758.1, WP_075361231.1, WP_075361712.1, WP_084543695.1, WP_075360728.1, WP_075361151.1, WP_075362116.1, WP_075361146.1, WP_075360716.1, WP_075361145.1, WP_075361063.1, WP_075361114.1